16bestgem Saccharina latissima FEMALE: zymosterol biosynthesis
Organism: Saccharina latissima
4 reactions and 5 genes.

reaction | equation | compartment | EC | gene rule | PMID
RXN-13709: 4-methylsterol monooxygenase | 4α-methyl-zymosterol + 3 dioxygen + 6 a ferrocytochrome b5 + 5 H+ => 4α-carboxy-5α-cholesta-8,24-dien-3β-ol + 6 a ferricytochrome b5 + 4 H2O | cytosol | - | (S_latissima_F_contig100_35_1) or (S_latissima_F_contig100_36_1) | -
RXN3O-130: Lanosterol,NADPH:oxygen oxidoreductase (14-methyl cleaving) | lanosterol + 3 dioxygen + 3 a reduced [NADPH-hemoprotein reductase] => 4,4-dimethyl-5-α-cholesta-8,14,24-trien-3-β-ol + formate + 3 an oxidized [NADPH-hemoprotein reductase] + 4 H2O + H+ | cytosol | - | S_latissima_F_contig376_10708_1 | -
RXN66-306: 14-demethyllanosterol Δ14 reductase | 4,4-dimethyl-5-α-cholesta-8,14,24-trien-3-β-ol + H+ + NADPH => 14-demethyllanosterol + NADP+ | cytosol | - | (S_latissima_F_contig991_17621_1) or (S_latissima_F_contig570_13465_1) | -
RXN-13712: C-4 methylsterol oxidase | 14-demethyllanosterol + 3 dioxygen + 6 a ferrocytochrome b5 + 5 H+ => 4α-carboxy-4β-methyl-5α-cholesta-8,24-dien-3β-ol + 6 a ferricytochrome b5 + 4 H2O | cytosol | - | (S_latissima_F_contig100_35_1) or (S_latissima_F_contig100_36_1) | -

Genes: S_latissima_F_contig100_35_1, S_latissima_F_contig100_36_1, S_latissima_F_contig376_10708_1, S_latissima_F_contig991_17621_1, S_latissima_F_contig570_13465_1